A KEGG organism pathway
Organism: Parasphaerochaeta coccoides (Prokaryotes > Bacteria > Spirochaetota > Parasphaerochaeta)
Projected from a reference pathway through KEGG orthologs, so not all of it need apply to this organism.

[Genes]
- Spico_0590: DNA mismatch repair protein mutS [K03555]
- Spico_0455: DNA mismatch repair protein MutS domain protein [K07456]
- Spico_0405: DNA mismatch repair protein mutL [K03572]
- Spico_0744: UvrD/REP helicase [K03657; EC 5.6.2.4]
- Spico_1194: UvrD/REP helicase [K03657; EC 5.6.2.4]
- Spico_1062: Exodeoxyribonuclease I [K01141; EC 3.1.11.1]
- Spico_0783: Exodeoxyribonuclease 7 large subunit [K03601; EC 3.1.11.6]
- Spico_0784: Exodeoxyribonuclease 7 small subunit [K03602; EC 3.1.11.6]
- Spico_0397: single-stranded-DNA-specific exonuclease RecJ [K07462; EC 3.1.-.-]
- Spico_0701: single-strand binding protein [K03111]
- Spico_1055: single-strand binding protein [K03111]
- Spico_1795: DNA polymerase III, alpha subunit [K02337; EC 2.7.7.7]
- Spico_0002: DNA polymerase III, beta subunit [K02338; EC 2.7.7.7]
- Spico_0635: hypothetical protein [K02343; EC 2.7.7.7]
- Spico_1840: DNA polymerase III, subunits gamma and tau [K02343; EC 2.7.7.7]
- Spico_1591: DNA polymerase III delta [K02340; EC 2.7.7.7]
- Spico_0281: DNA polymerase III, epsilon subunit [K02342; EC 2.7.7.7]
- Spico_1790: DNA ligase [K01972; EC 6.5.1.2]
- Spico_0552: DNA adenine methylase [K06223; EC 2.1.1.72]

The pathway described above: Mismatch repair - Parasphaerochaeta coccoides
KEGG pathway scc03430
Class: Genetic Information Processing > Replication and repair
